Redox homeostasis > ascorbate-based redox regulation > ascorbate metabolism > L-galactose biosynthesis pathway > L-galactono-1,4-lactone dehydrogenase (GLDH)
Utricularia gibba, MapMan bin assignment (PLAZA 5.0)

Identifier: 10.5.6.1.8
Parent bin: Redox homeostasis > ascorbate-based redox regulation > ascorbate metabolism > L-galactose biosynthesis pathway

Genes assigned to this bin (1):
- unitig_21.g20910
